Na+-translocating Fd:NADH oxidoreductase in Methanomethylovorans hollandica DSM 15978

Genome GCF_000328665.1 (Euryarchaeota); 6 of 6 orthologous groups present.

- RnfA, Na+-translocating ferredoxin:NAD+ oxidoreductase RNF, RnfA subunit (COG4657; EC 7.2.1.2): METHO_RS02035 (WP_015323854.1, 195 aa)
  2 reduced [2Fe-2S]-[ferredoxin] + Na(+)(in) + NAD(+) + H(+) = 2 oxidized [2Fe-2S]-[ferredoxin] + Na(+)(out) + NADH
- RnfB, Na+-translocating ferredoxin:NAD+ oxidoreductase RNF, RnfB subunit (COG2878; EC 7.2.1.2): METHO_RS02040 (WP_015323855.1, 268 aa)
  2 reduced [2Fe-2S]-[ferredoxin] + Na(+)(in) + NAD(+) + H(+) = 2 oxidized [2Fe-2S]-[ferredoxin] + Na(+)(out) + NADH
- RnfC, Na+-translocating ferredoxin:NAD+ oxidoreductase  RNF, RnfC subunit (COG4656; EC 7.2.1.2): METHO_RS02015 (WP_015323850.1, 450 aa), METHO_RS03065 (WP_015324054.1, 99 aa)
  2 reduced [2Fe-2S]-[ferredoxin] + Na(+)(in) + NAD(+) + H(+) = 2 oxidized [2Fe-2S]-[ferredoxin] + Na(+)(out) + NADH
- RnfD, Na+-translocating ferredoxin:NAD+ oxidoreductase  RNF, RnfD subunit (COG4658; EC 7.2.1.2): METHO_RS02020 (WP_015323851.1, 338 aa)
  2 reduced [2Fe-2S]-[ferredoxin] + Na(+)(in) + NAD(+) + H(+) = 2 oxidized [2Fe-2S]-[ferredoxin] + Na(+)(out) + NADH
- RnfE, Na+-translocating ferredoxin:NAD+ oxidoreductase  RNF, RnfE subunit (COG4660; EC 7.2.1.2): METHO_RS02030 (WP_015323853.1, 204 aa)
  2 reduced [2Fe-2S]-[ferredoxin] + Na(+)(in) + NAD(+) + H(+) = 2 oxidized [2Fe-2S]-[ferredoxin] + Na(+)(out) + NADH
- RnfG, Na+-translocating ferredoxin:NAD+ oxidoreductase RNF, RnfG subunit (COG4659; EC 7.2.1.2): METHO_RS02025 (WP_015323852.1, 189 aa)
  2 reduced [2Fe-2S]-[ferredoxin] + Na(+)(in) + NAD(+) + H(+) = 2 oxidized [2Fe-2S]-[ferredoxin] + Na(+)(out) + NADH
